Organism: Tribonema minus. Proteins placed by automatic annotation (unreviewed entries).

Sub-pathway: (S)-allantoin from urate
Step 1 of 3: factor independent urate hydroxylase (EC 1.7.3.3). Genes: JKP88DRAFT_351624 (A0A836C7Y1)
  urate + O2 + H2O = 5-hydroxyisourate + H2O2 [RHEA:21368]

Pathway: urate degradation (purine metabolism) in Tribonema minus.
